MapMan bin: External stimuli response > gravity > sensing and signalling
Species: Spirodela polyrhiza
Database: MapMan bin assignment (PLAZA 5.0)
Identifier: 26.3.1
Parent bin: External stimuli response > gravity
Child terms with annotated genes: External stimuli response > gravity > sensing and signalling > ubiquitin protein ligase (SGR9) (1); External stimuli response > gravity > sensing and signalling > signalling protein factor (LAZY) (1); External stimuli response > gravity > sensing and signalling > regulatory protein factor (RLD) (1); External stimuli response > gravity > sensing and signalling > transcription factor (SHR) (3); External stimuli response > gravity > sensing and signalling > transcription factor (SCR) (1); External stimuli response > gravity > sensing and signalling > ubiquitin protein ligase (WAV3) (1); External stimuli response > gravity > sensing and signalling > signalling protein factor (ARG1) (3)

External stimuli response > gravity > sensing and signalling > ubiquitin protein ligase (SGR9) (1):
Spipo6G0042900

External stimuli response > gravity > sensing and signalling > signalling protein factor (LAZY) (1):
Spipo4G0054100

External stimuli response > gravity > sensing and signalling > regulatory protein factor (RLD) (1):
- Spipo4G0109200

External stimuli response > gravity > sensing and signalling > transcription factor (SHR) (3):
- Spipo2G0099200
- Spipo0G0120000
- Spipo24G0005700

External stimuli response > gravity > sensing and signalling > transcription factor (SCR) (1):
Spipo3G0011100

External stimuli response > gravity > sensing and signalling > ubiquitin protein ligase (WAV3) (1):
Spipo0G0059900

External stimuli response > gravity > sensing and signalling > signalling protein factor (ARG1) (3):
- Spipo12G0009200
- Spipo12G0009300
- Spipo18G0036200
